Organism: Tripterygium wilfordii
Source: MapMan bin assignment (PLAZA 5.0)

Genes assigned to this bin (4):
TWI31G0561 TWI31G1174 TWI09G1536 TWI79G1380

MapMan bin: Chromatin organisation > DNA methylation > cytosine methylation reader activities > methylation reader (MBD5-6)
Identifier: 12.5.4.2
Parent bin: Chromatin organisation > DNA methylation > cytosine methylation reader activities
